Organism: Nonomuraea rubra. Proteins placed by automatic annotation (unreviewed entries).

Other members. Genes: efp (HD593_007651, A0A7X0U2K4)

Pathway: polypeptide chain elongation (protein biosynthesis) in Nonomuraea rubra.
